Purine nucleoside salvage in Cotesia congregata

Class: Purine metabolism. Proteins placed by automatic annotation (unreviewed entries).

Member: purine-nucleoside phosphorylase (EC 2.4.2.1). Genes: HICCMSTLAB_LOCUS10491 (A0A8J2HL52)
  inosine + phosphate = alpha-D-ribose 1-phosphate + hypoxanthine [RHEA:27646]
  guanosine + phosphate = alpha-D-ribose 1-phosphate + guanine [RHEA:13233]
  2'-deoxyinosine + phosphate = 2-deoxy-alpha-D-ribose 1-phosphate + hypoxanthine [RHEA:27750]
  2'-deoxyguanosine + phosphate = 2-deoxy-alpha-D-ribose 1-phosphate + guanine [RHEA:27738]
